AGORA2 Acinetobacter radioresistens WC A 157: Vitamin B2 metabolism
Organism: Acinetobacter radioresistens WC A 157
13 reactions and 20 genes.

1. 3,4-Dihydroxy-2-butanone-4-phosphate synthase (DB4PS), EC 4.1.99.12
   D-ribulose 5-phosphate(2-) → 3,4-dihydroxy-2-butanone 4-phosphate + Formate + H+  (cytosol)
   Genes: 903900.3."2264_6.peg or 903900.3.2453_6".peg

2. riboflavin synthase (RBFSa), EC 2.5.1.9
   4-(1-D-Ribitylamino)-5-aminouracil + 3,4-dihydroxy-2-butanone 4-phosphate → 6,7-Dimethyl-8-(1-D-ribityl)lumazine + 2 H2O + phosphate  (cytosol)
   Genes: 903900.3.2452_8.peg

3. riboflavin synthase (RBFSb), EC 2.5.1.9
   2 6,7-Dimethyl-8-(1-D-ribityl)lumazine → 4-(1-D-Ribitylamino)-5-aminouracil + Riboflavin  (cytosol)
   Genes: 903900.3.719_10.peg

4. Riboflavin Kinase (RBFK), EC 2.7.1.26
   ATP + Riboflavin → ADP + FMN + H+  (cytosol)
   Genes: 903900.3.842_19_17.peg

5. FMN Adenylyltransferase (FMNAT), EC 2.7.7.2
   ATP + FMN + H+ → FAD + Diphosphate  (cytosol)
   Genes: 903900.3.842_19_17.peg

6. FMN reductase (FMNRx), EC 1.5.1.29
   FMN + H+ + NADH → Reduced FMN + NAD+  (cytosol)
   Genes: WP_005024097.1 or ACINWCA157_RS12755

7. diaminohydroxyphosphoribosylaminopryrimidine deaminase (25drapp) (DHPPDA2), EC 3.5.4.26
   2,5-Diamino-6-(ribosylamino)-4-(3H)-pyrimidinone 5-phosphate + H2O + H+ → 5-Amino-6-(5-phosphoribosylamino)uracil + Ammonium  (cytosol)
   Genes: 903900.3.721_2_5.peg

8. 5-amino-6-(5-phosphoribosylamino)uracil reductase (APRAUR), EC 1.1.1.193
   5-Amino-6-(5-phosphoribosylamino)uracil + H+ + NADPH → 5-Amino-6-(5-phosphoribitylamino)uracil + NADP+  (cytosol)
   Genes: 903900.3.721_2_5.peg

9. pyrimidine phosphatase (PMDPHT), EC 3.1.3.-
   5-Amino-6-(5-phosphoribitylamino)uracil + H2O → 4-(1-D-Ribitylamino)-5-aminouracil + phosphate  (cytosol)
   Genes: WP_005406817.1

10. Ferroxidase (FERO), EC 1.16.3.1
   4 Fe2+ + 4 H+ + O2 → 4 Fe3+ + 2 H2O  (cytosol)
   Genes: ACINWCA157_RS14855 or ACINWCA157_RS13965

11. GTP cyclohydrolase II (GTPCII), EC 3.5.4.25
   GTP + 3 H2O → 2,5-Diamino-6-hydroxy-4-(5-phosphoribosylamino)-pyrimidine + Formate + 2 H+ + Diphosphate  (cytosol)
   Genes: 903900.3."2453_6.peg or 903900.3.2659".peg

12. diaminohydroxyphosphoribosylaminopyrimidine deaminase (DHPPDA), EC 3.5.4.26
   2,5-Diamino-6-hydroxy-4-(5-phosphoribosylamino)-pyrimidine + H2O + H+ → 5-Amino-6-(5-phosphoribosylamino)uracil + Ammonium  (cytosol)
   Genes: ((WP_034428605.1 or ACINWCA157_RS03665) and ACINWCA157_RS03665) or (WP_005405909.1 or ACINWCA157_RS04435)

13. GTP diphosphokinase (GTPDPK), EC 2.7.6.5
   ATP + GTP → AMP + Guanosine 3-diphosphate 5-triphosphate + H+  (cytosol)
   Genes: ACINWCA157_RS01950 or ACINWCA157_RS13205 or DOM24_RS02440 [WP_005016224.1]